Phytohormone action > auxin
Chlamydomonas reinhardtii, MapMan bin assignment (PLAZA 5.0)

Identifier: 11.2
Parent bin: Phytohormone action
Child terms with annotated genes: Phytohormone action > auxin > transport (2)

Phytohormone action > auxin > transport (2):
CHLRE_13g564850v5, CHLRE_16g680200v5
